One subsystem of EMBL GEMs Bacillus fumarioli NBRC 102428, a genome-scale metabolic model of Bacillus fumarioli NBRC 102428: 46 reactions and 20 genes.
The model file names no subsystems; reactions are grouped by the subsystem or pathway that their identifiers have in BiGG, VMH, KEGG or MetaCyc, so a group may be only a fragment of its pathway.

reaction | equation | compartment | EC | gene rule | PMID
Acyl-CoA dehydrogenase (butanoyl-CoA) | Butanoyl-CoA + FAD <=> Crotonoyl-CoA + FADH2 | cytosol | 1.3.99.3 | WP_066366609.1 | -
3-hydroxyacyl-CoA dehydratase (3-hydroxybutanoyl-CoA) | (S)-3-Hydroxybutanoyl-CoA <=> Crotonoyl-CoA + H2O | cytosol | 4.2.1.55 | WP_066365426.1 or WP_066368025.1 | -
Acyl-CoA dehydrogenase (hexanoyl-CoA) | FAD + Hexanoyl-CoA (n-C6:0CoA) <=> FADH2 + Trans-Hex-2-enoyl-CoA | cytosol | 1.3.99.3 | WP_066366609.1 | -
3-hydroxyacyl-CoA dehydratase (3-hydroxyhexanoyl-CoA) | (S)-3-Hydroxyhexanoyl-CoA <=> H2O + Trans-Hex-2-enoyl-CoA | cytosol | 4.2.1.74 | WP_066365426.1 or WP_066365931.1 or WP_066368025.1 or WP_084361089.1 | -
Acyl-CoA dehydrogenase (octanoyl-CoA) | FAD + Octanoyl-CoA (n-C8:0CoA) <=> FADH2 + Trans-Oct-2-enoyl-CoA | cytosol | 1.3.99.3 | WP_066366609.1 | -
3-hydroxyacyl-CoA dehydratase (3-hydroxyoctanoyl-CoA) | (S)-3-Hydroxyoctanoyl-CoA <=> H2O + Trans-Oct-2-enoyl-CoA | cytosol | 4.2.1.74 | WP_066365426.1 or WP_066365931.1 or WP_066368025.1 or WP_084361089.1 | -
Acyl-CoA dehydrogenase (dodecanoyl-CoA) | Dodecanoyl-CoA (n-C12:0CoA) + FAD => Trans-Dodec-2-enoyl-CoA + FADH2 | cytosol | 1.3.99.3 | WP_066366609.1 | -
3-hydroxyacyl-CoA dehydratase (3-hydroxydodecanoyl-CoA) | (S)-3-Hydroxydodecanoyl-CoA <=> Trans-Dodec-2-enoyl-CoA + H2O | cytosol | 4.2.1.74 | WP_066365426.1 or WP_066368025.1 | -
Acyl-CoA dehydrogenase (tetradecanoyl-CoA) | FAD + Tetradecanoyl-CoA (n-C14:0CoA) <=> FADH2 + Trans-Tetradec-2-enoyl-CoA | cytosol | 1.3.99.3 | WP_066366609.1 | -
3-cis-2-trans-enoyl-CoA isomerase | Tetradecenoyl-CoA (n-C14:1CoA) <=> Trans-Tetradec-2-enoyl-CoA | cytosol | 5.3.3.8 | WP_066365426.1 or WP_066368025.1 or WP_084360977.1 | -
3-hydroxyacyl-CoA dehydratase (3-hydroxytetradecanoyl-CoA) | (S)-3-Hydroxytetradecanoyl-CoA <=> H2O + Trans-Tetradec-2-enoyl-CoA | cytosol | 4.2.1.74 | WP_066365426.1 or WP_066365931.1 or WP_066368025.1 or WP_084361089.1 | -
Acyl-CoA dehydrogenase (octadecanoyl-CoA) | FAD + Stearoyl-CoA (n-C18:0CoA) <=> FADH2 + Trans-Octadec-2-enoyl-CoA | cytosol | - | WP_066366609.1 | -
3-cis-2-trans-enoyl-CoA isomerase | Octadecenoyl-CoA (n-C18:1CoA) <=> Trans-Octadec-2-enoyl-CoA | cytosol | 5.3.3.8 | WP_066365426.1 or WP_066368025.1 or WP_084360977.1 | -
3-hydroxyacyl-CoA dehydratase (3-hydroxyoctadecanoyl-CoA) | (S)-3-Hydroxyoctadecanoyl-CoA <=> H2O + Trans-Octadec-2-enoyl-CoA | cytosol | 4.2.1.134 | WP_066365426.1 or WP_066368025.1 | -
3-cis-2-trans-enoyl-CoA isomerase | Hexadecenoyl-CoA (n-C16:1CoA) <=> Trans-Hexadec-2-enoyl-CoA | cytosol | 5.3.3.8 | WP_066365426.1 or WP_066368025.1 or WP_084360977.1 | -
Acyl-CoA dehydrogenase (hexadecanoyl-CoA) | FAD + Palmitoyl-CoA (n-C16:0CoA) <=> FADH2 + Trans-Hexadec-2-enoyl-CoA | cytosol | 1.3.99.3 | WP_066366609.1 | -
3-hydroxyacyl-CoA dehydratase (3-hydroxyhexadecanoyl-CoA) | (S)-3-Hydroxyhexadecanoyl-CoA <=> H2O + Trans-Hexadec-2-enoyl-CoA | cytosol | 4.2.1.74 | WP_066365426.1 or WP_066365931.1 or WP_066368025.1 or WP_084361089.1 | -
Acetyl-CoA C-acetyltransferase | 2 Acetyl-CoA <=> Acetoacetyl-CoA + CoA | cytosol | 2.3.1.9 | WP_066365418.1 or WP_066367469.1 or WP_066368931.1 or WP_066369792.1 | -
3-hydroxyacyl-CoA dehydrogenase (acetoacetyl-CoA) | Acetoacetyl-CoA + H+ + NADH <=> (S)-3-Hydroxybutanoyl-CoA + NAD+ | cytosol | 1.1.1.35 | WP_066365420.1 | -
3-hydroxyacyl-CoA dehydrogenase (acetoacetyl-CoA) | (S)-3-Hydroxybutanoyl-CoA + NAD+ => Acetoacetyl-CoA + H+ + NADH | cytosol | 1.1.1.35 | WP_084360977.1 | -
3-ketoacyl-CoA thiolase | Acetoacetyl-CoA + CoA => 2 Acetyl-CoA | cytosol | 2.3.1.9 | - | -
Acetyl-CoA C-acyltransferase (butanoyl-CoA) (r) | Acetyl-CoA + Butanoyl-CoA <=> 3-Oxohexanoyl-CoA + CoA | cytosol | 2.3.1.9 | WP_066368931.1 or WP_066369792.1 or WP_066371578.1 | -
3-hydroxyacyl-CoA dehydrogenase (3-oxohexanoyl-CoA) | 3-Oxohexanoyl-CoA + H+ + NADH <=> (S)-3-Hydroxyhexanoyl-CoA + NAD+ | cytosol | 1.1.1.35 | WP_066365420.1 or WP_066371573.1 | -
3-hydroxyacyl-CoA dehydrogenase (3-oxohexanoyl-CoA) | (S)-3-Hydroxyhexanoyl-CoA + NAD+ => 3-Oxohexanoyl-CoA + H+ + NADH | cytosol | 1.1.1.35 | WP_084360977.1 | -
Acetyl-CoA C-acyltransferase (hexanoyl-CoA) (r) | Acetyl-CoA + Hexanoyl-CoA (n-C6:0CoA) <=> 3-Oxooctanoyl-CoA + CoA | cytosol | 2.3.1.9 | WP_066368931.1 or WP_066369792.1 or WP_066371578.1 | -
3-hydroxyacyl-CoA dehydrogenase (3-oxooctanoyl-CoA) | 3-Oxooctanoyl-CoA + H+ + NADH <=> (S)-3-Hydroxyoctanoyl-CoA + NAD+ | cytosol | 1.1.1.35 | WP_066365420.1 or WP_066371573.1 | -
3-hydroxyacyl-CoA dehydrogenase (3-oxooctanoyl-CoA) | (S)-3-Hydroxyoctanoyl-CoA + NAD+ => 3-Oxooctanoyl-CoA + H+ + NADH | cytosol | 1.1.1.35 | WP_084360977.1 | -
Acetyl-CoA C-acyltransferase (octanoyl-CoA) (r) | Acetyl-CoA + Octanoyl-CoA (n-C8:0CoA) <=> 3-Oxodecanoyl-CoA + CoA | cytosol | 2.3.1.9 | WP_066368931.1 or WP_066369792.1 or WP_066371578.1 | -
3-hydroxyacyl-CoA dehydrogenase (3-oxodecanoyl-CoA) | 3-Oxodecanoyl-CoA + H+ + NADH <=> (S)-3-Hydroxydecanoyl-CoA + NAD+ | cytosol | 1.1.1.35 | WP_066365420.1 or WP_066371573.1 | -
3-hydroxyacyl-CoA dehydratase (3-hydroxydecanoyl-CoA) | (S)-3-Hydroxydecanoyl-CoA <=> Trans-Dec-2-enoyl-CoA + H2O | cytosol | 4.2.1.74 | WP_066365426.1 or WP_066365931.1 or WP_066368025.1 or WP_084361089.1 | -
Acyl-CoA dehydrogenase (decanoyl-CoA) | Decanoyl-CoA (n-C10:0CoA) + FAD <=> Trans-Dec-2-enoyl-CoA + FADH2 | cytosol | 1.3.99.3 | WP_066366609.1 | -
3-hydroxyacyl-CoA dehydrogenase (3-oxodecanoyl-CoA) | (S)-3-Hydroxydecanoyl-CoA + NAD+ => 3-Oxodecanoyl-CoA + H+ + NADH | cytosol | 1.1.1.35 | WP_084360977.1 | -
Acetyl-CoA C-acyltransferase (dodecanoyl-CoA) (r) | Acetyl-CoA + Dodecanoyl-CoA (n-C12:0CoA) <=> 3-Oxotetradecanoyl-CoA + CoA | cytosol | 2.3.1.9 | WP_066368931.1 or WP_066369792.1 | -
3-hydroxyacyl-CoA dehydrogenase (3-oxotetradecanoyl-CoA) | 3-Oxotetradecanoyl-CoA + H+ + NADH <=> (S)-3-Hydroxytetradecanoyl-CoA + NAD+ | cytosol | 1.1.1.35 | WP_066365420.1 or WP_066371573.1 | -
3-hydroxyacyl-CoA dehydrogenase (3-oxotetradecanoyl-CoA) | (S)-3-Hydroxytetradecanoyl-CoA + NAD+ => 3-Oxotetradecanoyl-CoA + H+ + NADH | cytosol | 1.1.1.35 | WP_084360977.1 | -
Acetyl-CoA C-acyltransferase (tetradecanoyl-CoA) (r) | Acetyl-CoA + Tetradecanoyl-CoA (n-C14:0CoA) <=> 3-Oxohexadecanoyl-CoA + CoA | cytosol | 2.3.1.9 | WP_066368931.1 or WP_066369792.1 or WP_066371578.1 | -
3-hydroxyacyl-CoA dehydrogenase (3-oxohexadecanoyl-CoA) | 3-Oxohexadecanoyl-CoA + H+ + NADH <=> (S)-3-Hydroxyhexadecanoyl-CoA + NAD+ | cytosol | 1.1.1.35 | WP_066365420.1 or WP_066371573.1 | -
3-hydroxyacyl-CoA dehydrogenase (3-oxohexadecanoyl-CoA) | (S)-3-Hydroxyhexadecanoyl-CoA + NAD+ => 3-Oxohexadecanoyl-CoA + H+ + NADH | cytosol | 1.1.1.35 | WP_084360977.1 | -
Acetyl-CoA acyltransferase (hexadecanoyl-CoA), (r) | 3-Oxooctadecanoyl-CoA + CoA <=> Acetyl-CoA + Palmitoyl-CoA (n-C16:0CoA) | cytosol | - | WP_066368931.1 | -
Acetyl-CoA carboxylase | Acetyl-CoA + ATP + Bicarbonate => ADP + H+ + Malonyl-CoA + Phosphate | cytosol | 6.4.1.2 | (WP_066368346.1 and WP_066372435.1) or (WP_066365689.1 and WP_066365692.1 and WP_066369077.1 and WP_066369079.1 and WP_084361061.1) | -
Malonyl-CoA-ACP transacylase | Acyl carrier protein + Malonyl-CoA <=> CoA + Malonyl-[acyl-carrier protein] | cytosol | 2.3.1.86 | - | -
Acetyl-CoA C-acyltransferase (decanoyl-CoA) (r) | 3-Oxododecanoyl-CoA + CoA => Acetyl-CoA + Decanoyl-CoA (n-C10:0CoA) | cytosol | 2.3.1.9 | WP_066368931.1 or WP_066369792.1 | -
3-hydroxyacyl-CoA dehydrogenase (3-oxododecanoyl-CoA) | 3-Oxododecanoyl-CoA + H+ + NADH <=> (S)-3-Hydroxydodecanoyl-CoA + NAD+ | cytosol | 1.1.1.35 | WP_066365420.1 or WP_066371573.1 | -
3-hydroxyacyl-CoA dehydrogenase (3-oxododecanoyl-CoA) | (S)-3-Hydroxydodecanoyl-CoA + NAD+ => 3-Oxododecanoyl-CoA + H+ + NADH | cytosol | 1.1.1.35 | WP_084360977.1 | -
3-hydroxyacyl-CoA dehydrogenase (3-oxooctadecanoyl-CoA), peroxisomal | 3-Oxooctadecanoyl-CoA + H+ + NADH <=> (S)-3-Hydroxyoctadecanoyl-CoA + NAD+ | cytosol | 1.1.1.35 | WP_066365420.1 | -
3-hydroxyacyl-CoA dehydrogenase (3-oxooctadecanoyl-CoA) | (S)-3-Hydroxyoctadecanoyl-CoA + NAD+ => 3-Oxooctadecanoyl-CoA + H+ + NADH | cytosol | 1.1.1.35 | WP_084360977.1 | -

Genes: WP_066365418.1, WP_066367469.1, WP_066368931.1, WP_066369792.1, WP_066371578.1, WP_066368346.1, WP_066372435.1, WP_066365689.1, WP_066365692.1, WP_066369077.1, WP_066369079.1, WP_084361061.1, WP_066366609.1, WP_066365426.1, WP_066368025.1, WP_084360977.1, WP_066365931.1, WP_084361089.1, WP_066365420.1, WP_066371573.1

Subsystem: Membrane Lipid Metabolism